CMP-3-deoxy-D-manno-octulosonate biosynthesis in Symmachiella macrocystis

Class: Nucleotide-sugar biosynthesis. Proteins placed by automatic annotation (unreviewed entries).

Sub-pathway: CMP-3-deoxy-D-manno-octulosonate from 3-deoxy-D-manno-octulosonate and CTP
Step 1 of 1: 3-deoxy-manno-octulosonate cytidylyltransferase (EC 2.7.7.38). Genes: kpsU (CA54_34280, A0A5C6BV52)
  3-deoxy-alpha-D-manno-oct-2-ulosonate + CTP = CMP-3-deoxy-beta-D-manno-octulosonate + diphosphate [RHEA:23448]
